Glycolysis / Gluconeogenesis in Clostridium taeniosporum 1 k
Subsystem of EMBL GEMs Clostridium taeniosporum 1 k, a genome-scale metabolic model of Clostridium taeniosporum 1 k. It holds 18 reactions and 25 genes.
The model file names no subsystems; reactions are grouped by the subsystem or pathway that their identifiers have in BiGG, VMH, KEGG or MetaCyc, so a group may be only a fragment of its pathway.

1. Enolase, EC 4.2.1.11
   D-Glycerate 2-phosphate <-> H2O + Phosphoenolpyruvate  (cytosol)
   Genes: WP_069680541.1

2. Pyruvate kinase, EC 2.7.1.40
   ADP + H+ + Phosphoenolpyruvate -> ATP + Pyruvate  (cytosol)
   Genes: WP_069680321.1 or WP_069680781.1

3. L-lactate dehydrogenase, EC 1.1.1.27
   L-Lactate + NAD+ <-> H+ + NADH + Pyruvate  (cytosol)
   Genes: WP_069680214.1

4. Phosphoglycerate mutase, EC 5.4.2.12
   D-Glycerate 2-phosphate <-> 3-Phospho-D-glycerate  (cytosol)
   Genes: WP_069679815.1 or WP_069680543.1 or WP_069680824.1

5. Phosphoglycerate kinase, EC 2.7.2.3
   3-Phospho-D-glycerate + ATP <-> 3-Phospho-D-glyceroyl phosphate + ADP  (cytosol)
   Genes: WP_069680546.1

6. Glyceraldehyde-3-phosphate dehydrogenase, EC 1.2.1.59
   Glyceraldehyde 3-phosphate + NAD+ + Phosphate <-> 3-Phospho-D-glyceroyl phosphate + H+ + NADH  (cytosol)
   Genes: WP_069680547.1

7. Fructose-bisphosphate aldolase, EC 4.1.2.13
   D-Fructose 1,6-bisphosphate <-> Dihydroxyacetone phosphate + Glyceraldehyde 3-phosphate  (cytosol)
   Genes: WP_069679458.1 or WP_069680594.1

8. Triose-phosphate isomerase, EC 5.3.1.1
   Dihydroxyacetone phosphate <-> Glyceraldehyde 3-phosphate  (cytosol)
   Genes: WP_069680545.1

9. Fructose-bisphosphatase, EC 3.1.3.11
   D-Fructose 1,6-bisphosphate + H2O -> D-Fructose 6-phosphate + Phosphate  (cytosol)
   Genes: WP_069680185.1

10. Phosphofructokinase, EC 2.7.1.11
   ATP + D-Fructose 6-phosphate -> ADP + D-Fructose 1,6-bisphosphate + H+  (cytosol)
   Genes: WP_069679019.1 or WP_069680782.1

11. Glucose-6-phosphate isomerase, EC 5.3.1.9
   D-Glucose 6-phosphate <-> D-Fructose 6-phosphate  (cytosol)
   Genes: WP_069678702.1

12. Glucose-6-phosphate phosphatase, EC 3.1.3.9
   D-Glucose 6-phosphate + H2O -> D-Glucose + Phosphate  (cytosol)
   Genes: WP_069679187.1

13. Hexokinase (D-glucose:ATP), EC 2.7.1.2
   ATP + D-Glucose -> ADP + D-Glucose 6-phosphate + H+  (cytosol)
   Genes: WP_069680825.1

14. 1,4-alpha-glucan branching enzyme (glycogen -> bglycogen), EC 2.4.1.18
   Glycogen -> Branching glycogen  (cytosol)
   Genes: WP_069680839.1

15. Glycogen phosphorylase, EC 2.4.1.1
   Branching glycogen + Phosphate -> D-Glucose 1-phosphate  (cytosol)
   Genes: WP_069681028.1

16. Glucose-1-phosphate adenylyltransferase, EC 2.7.7.27
   ATP + D-Glucose 1-phosphate + H+ -> ADPglucose + Diphosphate  (cytosol)
   Genes: WP_069680834.1 or WP_069680835.1

17. Glycogen synthase (ADPGlc), EC 2.4.1.21
   ADPglucose -> ADP + Glycogen + H+  (cytosol)
   Genes: WP_069680720.1 or WP_069680838.1

18. Glycogen phosphorylase
   Glycogen + Phosphate -> D-Glucose 1-phosphate  (cytosol)
   Genes: WP_069680837.1 or WP_069680839.1 or WP_069681028.1

Genes: WP_069680541.1, WP_069679458.1, WP_069680594.1, WP_069680185.1, WP_069679187.1, WP_069680547.1, WP_069680839.1, WP_069680837.1, WP_069681028.1, WP_069680720.1, WP_069680838.1, WP_069680834.1, WP_069680835.1, WP_069680825.1, WP_069680214.1, WP_069679019.1, WP_069680782.1, WP_069678702.1, WP_069680546.1, WP_069679815.1, WP_069680543.1, WP_069680824.1, WP_069680321.1, WP_069680781.1, WP_069680545.1